Phospholipid biosynthesis in Turicimonas muris YL45

Genome GCF_016696765.1 (Betaproteobacteria); 5 of 8 orthologous groups present.

- PlsC, 1-acyl-sn-glycerol-3-phosphate acyltransferase (COG0204; EC 2.3.1.51): I5Q81_RS04275 (WP_201415726.1, 204 aa), I5Q81_RS04660 (WP_066594073.1, 243 aa), I5Q81_RS04785 (WP_066594110.1, 277 aa)
- CdsA, CDP-diglyceride synthetase (COG0575; EC 2.7.7.41): I5Q81_RS01990 (WP_066592978.1, 284 aa)
- Psd, Phosphatidylserine decarboxylase (COG0688; EC 4.1.1.65): I5Q81_RS12970 (WP_066592086.1, 253 aa)
- PgsA, Phosphatidylglycerophosphate synthase (COG0558; EC 2.7.8.5): I5Q81_RS12505 (WP_066591805.1, 198 aa)
- PgpA, Phosphatidylglycerophosphatase A (COG1267; EC 3.1.3.27): I5Q81_RS08210 (WP_066595234.1, 177 aa)
Not found in this genome: PlsB (COG2937), Cls (COG1502), PgpB (COG0671)
